A KEGG organism pathway
Organism: Moraxella nasovis (Prokaryotes > Bacteria > other Gammaproteobacteria > Moraxella)
Derived from the reference map by orthology, which does not show that the pathway is active here.

Genes
  LU293_02625: RNA pyrophosphohydrolase [K08311; EC 3.6.1.-]
  LU293_06600: Rne/Rng family ribonuclease [K08300; EC 3.1.26.12]
  LU293_00430: DEAD/DEAH box helicase [K03732; EC 5.6.2.7]
  eno (LU293_07865): phosphopyruvate hydratase [K01689; EC 4.2.1.11]
  pnp (LU293_05615): polyribonucleotide nucleotidyltransferase [K00962; EC 2.7.7.8]
  rnr (LU293_02485): ribonuclease R [K12573; EC 3.1.13.1]
  rho (LU293_06085): transcription termination factor Rho [K03628]
  dnaK (LU293_04815): molecular chaperone DnaK [K04043]
  groL (LU293_06975): chaperonin GroEL [K04077; EC 5.6.1.7]
  hfq (LU293_08675): RNA chaperone Hfq [K03666]
  ppk1 (LU293_01555): polyphosphate kinase 1 [K00937; EC 2.7.4.1]
  ppk2 (LU293_08540): polyphosphate kinase 2 [K22468; EC 2.7.4.34]
  pcnB (LU293_05225): polynucleotide adenylyltransferase PcnB [K00970; EC 2.7.7.19]

Name of this pathway: RNA degradation - Moraxella nasovis
KEGG pathway mns03018
Class: Genetic Information Processing > Folding, sorting and degradation
